# Leucine--tRNA ligase, cytoplasmic (Lars, UniProt Q8BMJ2)

Organism: Mus musculus
EC: 6.1.1.4

## Reactions catalysed
Adenosine triphosphate + L-Leucine + tRNA(Leu) => Adenosine monophosphate + Pyrophosphate + L-Leucyl-tRNA(Leu)